Glutathione metabolism - Companilactobacillus ginsenosidimutans
KEGG pathway lgn00480
Organism: Companilactobacillus ginsenosidimutans (Prokaryotes > Bacteria > Bacilli > Companilactobacillus)
The steps and any description are KEGG's general ones. This genome's genes are matched to them by orthology.
Class: Metabolism > Metabolism of other amino acids

Reactions:
  5-Oxoproline => L-Glutamate. ATP + 5-Oxoproline + 2 H2O <=> ADP + Orthophosphate + L-Glutamate (R00251, EC 3.5.2.9). Catalysed by 5-oxoprolinase (ATP-hydrolysing) subunit A: ABM34_08065.
  NADPH + Glutathione disulfide => NADP+ + Glutathione. 2 Glutathione + NADP+ <=> Glutathione disulfide + NADPH + H+ (R00115, EC 1.8.1.7). Catalysed by glutathione reductase (NADPH): ABM34_03145.
  Glutathione => Glutathione disulfide. Hydrogen peroxide + 2 Glutathione <=> Glutathione disulfide + 2 H2O (R00274, EC 1.11.1.9). Catalysed by glutathione peroxidase: ABM34_06460.
  Cys-Gly => Glycine + L-Cysteine. Cys-Gly + H2O <=> L-Cysteine + Glycine (R00899, EC 3.4.11.2). Catalysed by aminopeptidase N: ABM34_07760.
  R-S-Cysteinylglycine => S-Substituted L-cysteine + Glycine. R-S-Cysteinylglycine + H2O <=> S-Substituted L-cysteine + Glycine (R04951, EC 3.4.11.2). Catalysed by aminopeptidase N: ABM34_07760.
  NADP+ => NADPH. Isocitrate + NADP+ <=> 2-Oxoglutarate + CO2 + NADPH + H+ (R00267, EC 1.1.1.42). Catalysed by isocitrate dehydrogenase: ABM34_07295.
  NADP+ => NADPH. 6-Phospho-D-gluconate + NADP+ <=> D-Ribulose 5-phosphate + CO2 + NADPH + H+ (R01528, EC 1.1.1.44). Catalysed by 6-phosphogluconate dehydrogenase: ABM34_03675, ABM34_11160.
  NADP+ => NADPH. beta-D-Glucose 6-phosphate + NADP+ <=> D-Glucono-1,5-lactone 6-phosphate + NADPH + H+ (R02736, EC 1.1.1.363, 1.1.1.49). Catalysed by glucose-6-phosphate 1-dehydrogenase: ABM34_04855.
  L-Ornithine => Putrescine. L-Ornithine <=> Putrescine + CO2 (R00670, EC 4.1.1.17). Catalysed by ornithine decarboxylase: ABM34_12660.
